Pathway: Carbapenem biosynthesis - Nocardiopsis alba
KEGG pathway nal00332
Organism: Nocardiopsis alba (Prokaryotes > Bacteria > Actinomycetota > Nocardiopsis)
Genes are placed on KEGG's reference pathway by orthology. The organism may not use every step.
Only part of this genome's gene assignments is listed here.
Class: Metabolism > Biosynthesis of other secondary metabolites

Carbapenems are broad-spectrum beta-lactam antibiotics, which are often considered as the antibiotics of last resort. A naturally occurring carbapenem, thienamycin, was first discovered in Streptomyces cattleya. This diagram shows how a simple carbapenem, carbapenem-3-carboxylate, is synthesized from malonyl-CoA and pyrroline-5-carboxylate. For structurally complex carbapenems, such as thienamycin, olivanic acid, epi-thienamycin and carbapenems of the OA-6129 group, uncertainty remains about the mechanism and timing for the inversion of the C-5 carbapenam bridgehead, the desaturation of the C-2/C-3 bond and the attachment of the C-2 and C-6 side chains.

Reactions:
- L-Glutamate => L-Glutamyl 5-phosphate. ATP + L-Glutamate <=> ADP + L-Glutamyl 5-phosphate (R00239, EC 2.7.2.11). Catalysed by glutamate 5-kinase: proB (B005_0481).
- L-Glutamyl 5-phosphate => L-Glutamate 5-semialdehyde. L-Glutamate 5-semialdehyde + Orthophosphate + NADP+ <=> L-Glutamyl 5-phosphate + NADPH + H+ (R03313, EC 1.2.1.41). Catalysed by glutamate-5-semialdehyde dehydrogenase: proA (B005_0476).
